Glutathione metabolism in Rhinopithecus roxellana
Subsystem of 61622 (GEMsforTrophicLevels), a genome-scale metabolic model of Rhinopithecus roxellana. It holds 17 reactions and 34 genes.

1. HMR_3933, EC 1.1.1.284
   formylglutathione + H+ + NADH ⇌ hydroxymethylglutathione + NAD+  (cytosol)
   Genes: ADH5
   Evidence: PMID 18288723

2. HMR_3937, EC 3.1.2.12
   formylglutathione + H2O → formate + GSH + H+  (cytosol)
   Genes: ENSRROG00000032656 or ESD
   Evidence: PMID 18288723

3. HMR_4116, EC 1.11.1.9, 1.11.1.15
   2 GSH + H2O2 → GSSG + 2 H2O  (cytosol)
   Genes: GPX6 or PRDX5 or GPX5 or LOC104681892 or GPX1 or PRDX2 or GPX3 or GPX8 or PRDX3 or PRDX6 or GPX2 or PRDX1 or LOC104654801 or GPX4 or GPX7
   Evidence: PMID 12427732, 2229017, 25178, 28781, 4209402, 6882790, 7437054

4. HMR_3868, EC 1.8.1.7
   GSSG + H+ + NADH → 2 GSH + NAD+  (cytosol)
   Genes: GSR
   Evidence: PMID 10781871, 12821209, 237878, 31912, 4380255, 8981046, 9621574

5. HMR_4175, EC 2.3.2.2, 3.4.11.4
   GSH + H2O → cys-gly + glutamate  (cytosol)
   Genes: LOC104671265 or LOC104673929 or GGT5 or ENSRROG00000038929 or GGT7 or GGT1 or GGT6
   Evidence: PMID 1968061, 3511062

6. HMR_4328, EC 3.4.11.1, 3.4.11.2
   cys-gly + H2O → cysteine + glycine  (cytosol)
   Genes: LAP3 or ANPEP or NPEPPS
   Evidence: PMID 16189153, 9751082

7. HMR_4324, EC 6.3.2.2
   ATP + cysteine + glutamate → ADP + gamma-glutamyl-cysteine + H+ + Pi  (cytosol)
   Genes: GCLC and GCLM
   Evidence: PMID 10218110, 10978506

8. HMR_4326, EC 6.3.2.3
   ATP + gamma-glutamyl-cysteine + glycine → ADP + GSH + H+ + Pi  (cytosol)
   Genes: GSS
   Evidence: PMID 10978506, 11080313, 2888673

9. HMR_8769, EC 2.3.2.2
   alanine [cytosol] + GSH [cytosol] → (5-L-glutamyl)-L-amino acid [extracellular] + cys-gly [extracellular]
   Genes: LOC104671265 or LOC104673929 or GGT5 or ENSRROG00000038929 or GGT7 or GGT1 or GGT6

10. HMR_8770, EC 2.3.2.4
   (5-L-glutamyl)-L-amino acid [extracellular] → 5-oxoproline [cytosol] + alanine [cytosol]
   Genes: GGCT

11. HMR_3889, EC 3.5.2.9
   5-oxoproline + ATP + 2 H2O → ADP + glutamate + H+ + Pi  (cytosol)
   Genes: OPLAH
   Evidence: PMID 10078874, 9516961

12. HMR_4329, EC 3.4.11.1, 3.4.11.2
   cys-gly + H2O → cysteine + glycine  (extracellular)
   Genes: LAP3 or ANPEP or NPEPPS
   Evidence: PMID 16189153, 9751082

13. HMR_4708, EC 2.3.2.4
   gamma-glutamyl-cysteine → 5-oxoproline + cysteine  (cytosol)
   Genes: GGCT
   Evidence: PMID 6137189

14. HMR_4120, EC 1.11.1.9, 1.11.1.15
   2 GSH + H2O2 → GSSG + 2 H2O  (extracellular)
   Genes: GPX6 or PRDX5 or GPX5 or LOC104681892 or GPX1 or PRDX2 or GPX3 or GPX8 or PRDX3 or PRDX6 or GPX2 or PRDX1 or LOC104654801 or GPX4 or GPX7
   Evidence: PMID 12427732, 2229017, 25178, 28781, 4209402, 6882790, 7437054

15. HMR_4176, EC 2.3.2.2, 3.4.11.4
   GSH + H2O → cys-gly + glutamate  (extracellular)
   Genes: LOC104671265 or LOC104673929 or GGT5 or ENSRROG00000038929 or GGT7 or GGT1 or GGT6
   Evidence: PMID 1968061, 3511062

16. HMR_3869, EC 1.8.1.7
   GSSG + H+ + NADH → 2 GSH + NAD+  (mitochondria)
   Genes: GSR
   Evidence: PMID 10781871, 12821209, 237878, 31912, 4380255, 8981046, 9621574

17. HMR_4121, EC 1.11.1.9, 1.11.1.15
   2 GSH + H2O2 → GSSG + 2 H2O  (mitochondria)
   Genes: GPX6 or PRDX5 or GPX5 or LOC104681892 or GPX1 or PRDX2 or GPX3 or GPX8 or PRDX3 or PRDX6 or GPX2 or PRDX1 or LOC104654801 or GPX4 or GPX7
   Evidence: PMID 12427732, 2229017, 25178, 28781, 4209402, 6882790, 7437054

Genes: GSR, OPLAH, ADH5, ENSRROG00000032656, ESD, GPX6, PRDX5, GPX5, LOC104681892, GPX1, PRDX2, GPX3, GPX8, PRDX3, PRDX6, GPX2, PRDX1, LOC104654801, GPX4, GPX7, LOC104671265, LOC104673929, GGT5, ENSRROG00000038929, GGT7, GGT1, GGT6, GCLC, GCLM, GSS, LAP3, ANPEP, NPEPPS, GGCT